PpGpp biosynthesis in Fictibacillus solisalsi

Class: Purine metabolism. Proteins placed by automatic annotation (unreviewed entries).

Sub-pathway: ppGpp from GTP
Step 1 of 2: GTP diphosphokinase (EC 2.7.6.5). Genes: SAMN04488137_2316 (A0A1G9WQ10)
  GTP + ATP = guanosine 3'-diphosphate 5'-triphosphate + AMP [RHEA:22088]

Not placed at a step:
Other members. Genes: SAMN04488137_0952 (A0A1G9UJ91)
